Cell cycle organisation > organelle division > plastid division > FtsZ prokaryotic-tubulin filaments > component FtsZ2
Brassica oleracea, MapMan bin assignment (PLAZA 5.0)

Identifier: 13.6.1.1.2
Parent bin: Cell cycle organisation > organelle division > plastid division > FtsZ prokaryotic-tubulin filaments

Genes assigned to this bin (2):
- BolC8t50416H
- BolC4t28005H
